Fatty acid biosynthesis in Ooceraea biroi

Class: Lipid metabolism. Proteins placed by automatic annotation (unreviewed entries).

Member: 3-hydroxyacyl-[acyl-carrier-protein] dehydratase (EC 4.2.1.59); 3-oxoacyl-[acyl-carrier-protein] reductase (EC 1.1.1.100); beta-ketoacyl-[acyl-carrier-protein] synthase I (EC 2.3.1.41); enoyl-[acyl-carrier-protein] reductase (NADPH, Re-specific) (EC 1.3.1.39); enoyl-[acyl-carrier-protein] reductase (EC 1.3.1.104); oleoyl-[acyl-carrier-protein] hydrolase (EC 3.1.2.14); [acyl-carrier-protein] S-acetyltransferase (EC 2.3.1.38). Genes: X777_00800 (A0A026WNV9)
  a (3R)-hydroxyacyl-[ACP] = a (2E)-enoyl-[ACP] + H2O [RHEA:13097]
  (3R)-hydroxydecanoyl-[ACP] = (2E)-decenoyl-[ACP] + H2O [RHEA:41860]
  a (3R)-hydroxyacyl-[ACP] + NADP(+) = a 3-oxoacyl-[ACP] + NADPH + H(+) [RHEA:17397]
  a fatty acyl-[ACP] + malonyl-[ACP] + H(+) = a 3-oxoacyl-[ACP] + holo-[ACP] + CO2 [RHEA:22836]
  hexanoyl-[ACP] + malonyl-[ACP] + H(+) = 3-oxooctanoyl-[ACP] + holo-[ACP] + CO2 [RHEA:41836]
  decanoyl-[ACP] + malonyl-[ACP] + H(+) = 3-oxododecanoyl-[ACP] + holo-[ACP] + CO2 [RHEA:41868]
  tetradecanoyl-[ACP] + malonyl-[ACP] + H(+) = 3-oxohexadecanoyl-[ACP] + holo-[ACP] + CO2 [RHEA:41900]
  octanoyl-[ACP] + malonyl-[ACP] + H(+) = 3-oxodecanoyl-[ACP] + holo-[ACP] + CO2 [RHEA:41852]
  dodecanoyl-[ACP] + malonyl-[ACP] + H(+) = 3-oxotetradecanoyl-[ACP] + holo-[ACP] + CO2 [RHEA:41884]
  butanoyl-[ACP] + malonyl-[ACP] + H(+) = 3-oxohexanoyl-[ACP] + holo-[ACP] + CO2 [RHEA:41820]
  a 2,3-saturated acyl-[ACP] + NADP(+) = a (2E)-enoyl-[ACP] + NADPH + H(+) [RHEA:22564]
  (3R)-hydroxyhexadecanoyl-[ACP] = (2E)-hexadecenoyl-[ACP] + H2O [RHEA:41908]
  3-oxohexanoyl-[ACP] + NADPH + H(+) = (3R)-hydroxyhexanoyl-[ACP] + NADP(+) [RHEA:41824]
  hexadecanoyl-[ACP] + malonyl-[ACP] + H(+) = 3-oxooctadecanoyl-[ACP] + holo-[ACP] + CO2 [RHEA:41916]
  (3R)-hydroxyhexanoyl-[ACP] = (2E)-hexenoyl-[ACP] + H2O [RHEA:41828]
  3-oxodecanoyl-[ACP] + NADPH + H(+) = (3R)-hydroxydecanoyl-[ACP] + NADP(+) [RHEA:41856]
  (3R)-hydroxybutanoyl-[ACP] = (2E)-butenoyl-[ACP] + H2O [RHEA:41808]
  (3R)-hydroxydodecanoyl-[ACP] = (2E)-dodecenoyl-[ACP] + H2O [RHEA:41876]
  (3R)-hydroxytetradecanoyl-[ACP] = (2E)-tetradecenoyl-[ACP] + H2O [RHEA:41892]
  3-oxooctanoyl-[ACP] + NADPH + H(+) = (3R)-hydroxyoctanoyl-[ACP] + NADP(+) [RHEA:41840]
  (3R)-hydroxyoctanoyl-[ACP] = (2E)-octenoyl-[ACP] + H2O [RHEA:41844]
  3-oxohexadecanoyl-[ACP] + NADPH + H(+) = (3R)-hydroxyhexadecanoyl-[ACP] + NADP(+) [RHEA:41904]
  (2E)-butenoyl-[ACP] + NADPH + H(+) = butanoyl-[ACP] + NADP(+) [RHEA:41812]
  3-oxobutanoyl-[ACP] + NADPH + H(+) = (3R)-hydroxybutanoyl-[ACP] + NADP(+) [RHEA:41804]
  tetradecanoyl-[ACP] + H2O = tetradecanoate + holo-[ACP] + H(+) [RHEA:30123]
  holo-[ACP] + acetyl-CoA = acetyl-[ACP] + CoA [RHEA:41788]
  hexadecanoyl-[ACP] + H2O = hexadecanoate + holo-[ACP] + H(+) [RHEA:41932]
  3-oxooctadecanoyl-[ACP] + NADPH + H(+) = (3R)-hydroxyoctadecanoyl-[ACP] + NADP(+) [RHEA:41920]
  acetyl-[ACP] + malonyl-[ACP] + H(+) = 3-oxobutanoyl-[ACP] + holo-[ACP] + CO2 [RHEA:41800]
  3-oxotetradecanoyl-[ACP] + NADPH + H(+) = (3R)-hydroxytetradecanoyl-[ACP] + NADP(+) [RHEA:41888]
  (2E)-decenoyl-[ACP] + NADPH + H(+) = decanoyl-[ACP] + NADP(+) [RHEA:41864]
  (2E)-dodecenoyl-[ACP] + NADPH + H(+) = dodecanoyl-[ACP] + NADP(+) [RHEA:41880]
  (2E)-hexenoyl-[ACP] + NADPH + H(+) = hexanoyl-[ACP] + NADP(+) [RHEA:41832]
  (2E)-hexadecenoyl-[ACP] + NADPH + H(+) = hexadecanoyl-[ACP] + NADP(+) [RHEA:41912]
  (2E)-tetradecenoyl-[ACP] + NADPH + H(+) = tetradecanoyl-[ACP] + NADP(+) [RHEA:41896]
  3-oxododecanoyl-[ACP] + NADPH + H(+) = (3R)-hydroxydodecanoyl-[ACP] + NADP(+) [RHEA:41872]
  (2E)-octadecenoyl-[ACP] + NADPH + H(+) = octadecanoyl-[ACP] + NADP(+) [RHEA:41928]
  (2E)-octenoyl-[ACP] + NADPH + H(+) = octanoyl-[ACP] + NADP(+) [RHEA:41848]
  (3R)-hydroxyoctadecanoyl-[ACP] = (2E)-octadecenoyl-[ACP] + H2O [RHEA:41924]
Member: 3-hydroxyacyl-[acyl-carrier-protein] dehydratase (EC 4.2.1.59); 3-oxoacyl-[acyl-carrier-protein] reductase (EC 1.1.1.100); beta-ketoacyl-[acyl-carrier-protein] synthase I (EC 2.3.1.41); enoyl-[acyl-carrier-protein] reductase (NADPH, Re-specific) (EC 1.3.1.39); enoyl-[acyl-carrier-protein] reductase (EC 1.3.1.104); oleoyl-[acyl-carrier-protein] hydrolase (EC 3.1.2.14); [acyl-carrier-protein] S-acetyltransferase (EC 2.3.1.38). Genes: X777_14567 (A0A026WXS0)
  a (3R)-hydroxyacyl-[ACP] = a (2E)-enoyl-[ACP] + H2O [RHEA:13097]
  (3R)-hydroxydecanoyl-[ACP] = (2E)-decenoyl-[ACP] + H2O [RHEA:41860]
  a (3R)-hydroxyacyl-[ACP] + NADP(+) = a 3-oxoacyl-[ACP] + NADPH + H(+) [RHEA:17397]
  a fatty acyl-[ACP] + malonyl-[ACP] + H(+) = a 3-oxoacyl-[ACP] + holo-[ACP] + CO2 [RHEA:22836]
  tetradecanoyl-[ACP] + malonyl-[ACP] + H(+) = 3-oxohexadecanoyl-[ACP] + holo-[ACP] + CO2 [RHEA:41900]
  dodecanoyl-[ACP] + malonyl-[ACP] + H(+) = 3-oxotetradecanoyl-[ACP] + holo-[ACP] + CO2 [RHEA:41884]
  hexanoyl-[ACP] + malonyl-[ACP] + H(+) = 3-oxooctanoyl-[ACP] + holo-[ACP] + CO2 [RHEA:41836]
  decanoyl-[ACP] + malonyl-[ACP] + H(+) = 3-oxododecanoyl-[ACP] + holo-[ACP] + CO2 [RHEA:41868]
  octanoyl-[ACP] + malonyl-[ACP] + H(+) = 3-oxodecanoyl-[ACP] + holo-[ACP] + CO2 [RHEA:41852]
  butanoyl-[ACP] + malonyl-[ACP] + H(+) = 3-oxohexanoyl-[ACP] + holo-[ACP] + CO2 [RHEA:41820]
  a 2,3-saturated acyl-[ACP] + NADP(+) = a (2E)-enoyl-[ACP] + NADPH + H(+) [RHEA:22564]
  (3R)-hydroxyhexadecanoyl-[ACP] = (2E)-hexadecenoyl-[ACP] + H2O [RHEA:41908]
  3-oxooctanoyl-[ACP] + NADPH + H(+) = (3R)-hydroxyoctanoyl-[ACP] + NADP(+) [RHEA:41840]
  (3R)-hydroxyhexanoyl-[ACP] = (2E)-hexenoyl-[ACP] + H2O [RHEA:41828]
  3-oxodecanoyl-[ACP] + NADPH + H(+) = (3R)-hydroxydecanoyl-[ACP] + NADP(+) [RHEA:41856]
  (3R)-hydroxybutanoyl-[ACP] = (2E)-butenoyl-[ACP] + H2O [RHEA:41808]
  (3R)-hydroxytetradecanoyl-[ACP] = (2E)-tetradecenoyl-[ACP] + H2O [RHEA:41892]
  3-oxohexadecanoyl-[ACP] + NADPH + H(+) = (3R)-hydroxyhexadecanoyl-[ACP] + NADP(+) [RHEA:41904]
  (3R)-hydroxyoctanoyl-[ACP] = (2E)-octenoyl-[ACP] + H2O [RHEA:41844]
  (2E)-butenoyl-[ACP] + NADPH + H(+) = butanoyl-[ACP] + NADP(+) [RHEA:41812]
  3-oxobutanoyl-[ACP] + NADPH + H(+) = (3R)-hydroxybutanoyl-[ACP] + NADP(+) [RHEA:41804]
  3-oxohexanoyl-[ACP] + NADPH + H(+) = (3R)-hydroxyhexanoyl-[ACP] + NADP(+) [RHEA:41824]
  hexadecanoyl-[ACP] + malonyl-[ACP] + H(+) = 3-oxooctadecanoyl-[ACP] + holo-[ACP] + CO2 [RHEA:41916]
  (3R)-hydroxydodecanoyl-[ACP] = (2E)-dodecenoyl-[ACP] + H2O [RHEA:41876]
  (2E)-hexenoyl-[ACP] + NADPH + H(+) = hexanoyl-[ACP] + NADP(+) [RHEA:41832]
  (2E)-hexadecenoyl-[ACP] + NADPH + H(+) = hexadecanoyl-[ACP] + NADP(+) [RHEA:41912]
  3-oxooctadecanoyl-[ACP] + NADPH + H(+) = (3R)-hydroxyoctadecanoyl-[ACP] + NADP(+) [RHEA:41920]
  tetradecanoyl-[ACP] + H2O = tetradecanoate + holo-[ACP] + H(+) [RHEA:30123]
  holo-[ACP] + acetyl-CoA = acetyl-[ACP] + CoA [RHEA:41788]
  (2E)-octenoyl-[ACP] + NADPH + H(+) = octanoyl-[ACP] + NADP(+) [RHEA:41848]
  (3R)-hydroxyoctadecanoyl-[ACP] = (2E)-octadecenoyl-[ACP] + H2O [RHEA:41924]
  (2E)-octadecenoyl-[ACP] + NADPH + H(+) = octadecanoyl-[ACP] + NADP(+) [RHEA:41928]
  hexadecanoyl-[ACP] + H2O = hexadecanoate + holo-[ACP] + H(+) [RHEA:41932]
  (2E)-decenoyl-[ACP] + NADPH + H(+) = decanoyl-[ACP] + NADP(+) [RHEA:41864]
  (2E)-dodecenoyl-[ACP] + NADPH + H(+) = dodecanoyl-[ACP] + NADP(+) [RHEA:41880]
  acetyl-[ACP] + malonyl-[ACP] + H(+) = 3-oxobutanoyl-[ACP] + holo-[ACP] + CO2 [RHEA:41800]
  3-oxotetradecanoyl-[ACP] + NADPH + H(+) = (3R)-hydroxytetradecanoyl-[ACP] + NADP(+) [RHEA:41888]
  3-oxododecanoyl-[ACP] + NADPH + H(+) = (3R)-hydroxydodecanoyl-[ACP] + NADP(+) [RHEA:41872]
  (2E)-tetradecenoyl-[ACP] + NADPH + H(+) = tetradecanoyl-[ACP] + NADP(+) [RHEA:41896]
Member: very-long-chain (3R)-3-hydroxyacyl-CoA dehydratase (EC 4.2.1.134). Genes: X777_09706 (A0A026W5T6), X777_03993 (A0A026WIL7)
  a very-long-chain (3R)-3-hydroxyacyl-CoA = a very-long-chain (2E)-enoyl-CoA + H2O [RHEA:45812]
Other members. Genes: X777_00118 (A0A026VRX2), X777_13012 (A0A026VXL7), X777_08000 (A0A026WA43), X777_05392 (A0A026WIF7), X777_04103 (A0A026WLA6)
